A KEGG organism pathway
Organism: Planktomarina temperata (Prokaryotes > Bacteria > Alphaproteobacteria > Planktomarina)
Genes are placed on KEGG's reference pathway by orthology. The organism may not use every step.

Reactions:
- di-trans,poly-cis-Undecaprenyl diphosphate => di-trans,poly-cis-Undecaprenyl phosphate. di-trans,poly-cis-Undecaprenyl diphosphate + H2O <=> di-trans,poly-cis-Undecaprenyl phosphate + Orthophosphate (R05627, EC 3.6.1.27). Catalysed by undecaprenyl-diphosphatase: uppP (RCA23_c04290).
- UDP-N-acetyl-D-glucosamine + di-trans,poly-cis-Undecaprenyl phosphate => N-Acetyl-alpha-D-glucosaminyl-diphospho-ditrans,octacis-undecaprenol. UDP-N-acetyl-D-glucosamine + di-trans,poly-cis-Undecaprenyl phosphate <=> N-Acetyl-alpha-D-glucosaminyl-diphospho-ditrans,octacis-undecaprenol + UMP (R12859, EC 2.7.8.33). Catalysed by UDP-GlcNAc:undecaprenyl-phosphate/decaprenyl-phosphate GlcNAc-1-phosphate transferase: RCA23_c07220.

Name of this pathway: Teichoic acid biosynthesis - Planktomarina temperata
KEGG pathway ptp00552
Class: Metabolism > Glycan biosynthesis and metabolism
